Organism: Gossypium hirsutum
Source: MapMan bin assignment (PLAZA 5.0)

Genes assigned to this bin (2):
- Gohir.A05G175500
- Gohir.D05G178600

MapMan bin: RNA processing > RNA modification > tRNA methylation > tRNA guanosine-methyltransferase (TRM10)
Identifier: 16.5.7.11
Parent bin: RNA processing > RNA modification > tRNA methylation
